Protein modification > dephosphorylation > protein serine/threonine protein phosphatase activities > PPP Fe/Zn-dependent protein phosphatase activities > Shewanella-like protein phosphatase *(SLP)
Solanum tuberosum, MapMan bin assignment (Mercator4 v7, UniTato)

Identifier: 18.5.1.1.8
Parent bin: Protein modification > dephosphorylation > protein serine/threonine protein phosphatase activities > PPP Fe/Zn-dependent protein phosphatase activities

Genes assigned to this bin (2):
- Soltu.DM.08G005820
- Soltu.DM.06G032580
